Organism: Caballeronia terrestris. Proteins placed by automatic annotation (unreviewed entries).

Member: UDP-N-acetylglucosamine diphosphorylase (EC 2.7.7.23); glucosamine-1-phosphate N-acetyltransferase (EC 2.3.1.157). Genes: glmU (AWB67_02742, A0A158IQY4)
  N-acetyl-alpha-D-glucosamine 1-phosphate + UTP + H(+) = UDP-N-acetyl-alpha-D-glucosamine + diphosphate [RHEA:13509]
  alpha-D-glucosamine 1-phosphate + acetyl-CoA = N-acetyl-alpha-D-glucosamine 1-phosphate + CoA + H(+) [RHEA:13725]
Member: UDP-3-O-(3-hydroxymyristoyl)glucosamine N-acyltransferase (EC 2.3.1.191). Genes: lpxD (AWB67_04076, A0A158JNI5)
  a UDP-3-O-[(3R)-3-hydroxyacyl]-alpha-D-glucosamine + a (3R)-hydroxyacyl-[ACP] = a UDP-2-N,3-O-bis[(3R)-3-hydroxyacyl]-alpha-D-glucosamine + holo-[ACP] + H(+) [RHEA:53836]
Member: lipid-A-disaccharide synthase (EC 2.4.1.182). Genes: lpxB (AWB67_04079, A0A158JNK1)
  a lipid X + a UDP-2-N,3-O-bis[(3R)-3-hydroxyacyl]-alpha-D-glucosamine = a lipid A disaccharide + UDP + H(+) [RHEA:67828]

Pathway: LPS lipid A biosynthesis (bacterial outer membrane biogenesis) in Caballeronia terrestris.
